RNA processing > organelle machinery > pre-mRNA splicing > mitochondrial RNA splicing > group-II intron splicing
Olea europaea, MapMan bin assignment (PLAZA 5.0)

Identifier: 16.11.4.2.1
Parent bin: RNA processing > organelle machinery > pre-mRNA splicing > mitochondrial RNA splicing
Child terms with annotated genes: RNA processing > organelle machinery > pre-mRNA splicing > mitochondrial RNA splicing > group-II intron splicing > splicing factor (MISF26) (1); RNA processing > organelle machinery > pre-mRNA splicing > mitochondrial RNA splicing > group-II intron splicing > splicing factor (MISF68) (1); RNA processing > organelle machinery > pre-mRNA splicing > mitochondrial RNA splicing > group-II intron splicing > splicing factor (MISF74) (1); RNA processing > organelle machinery > pre-mRNA splicing > mitochondrial RNA splicing > group-II intron splicing > type-I splicing factor (nMAT1/2) (2); RNA processing > organelle machinery > pre-mRNA splicing > mitochondrial RNA splicing > group-II intron splicing > type-II splicing factor (nMAT3/4) (1); RNA processing > organelle machinery > pre-mRNA splicing > mitochondrial RNA splicing > group-II intron splicing > RNA helicase (PMH) (3); RNA processing > organelle machinery > pre-mRNA splicing > mitochondrial RNA splicing > group-II intron splicing > splicing factor (mTERF) (1); RNA processing > organelle machinery > pre-mRNA splicing > mitochondrial RNA splicing > group-II intron splicing > trans-splicing factor (OTP43) (1); RNA processing > organelle machinery > pre-mRNA splicing > mitochondrial RNA splicing > group-II intron splicing > splicing factor (mCSF) (2); RNA processing > organelle machinery > pre-mRNA splicing > mitochondrial RNA splicing > group-II intron splicing > splicing factor (mPTH) (1)

RNA processing > organelle machinery > pre-mRNA splicing > mitochondrial RNA splicing > group-II intron splicing > splicing factor (MISF26) (1):
Oeu032258.1

RNA processing > organelle machinery > pre-mRNA splicing > mitochondrial RNA splicing > group-II intron splicing > splicing factor (MISF68) (1):
Oeu025379.3

RNA processing > organelle machinery > pre-mRNA splicing > mitochondrial RNA splicing > group-II intron splicing > splicing factor (MISF74) (1):
Oeu035561.1

RNA processing > organelle machinery > pre-mRNA splicing > mitochondrial RNA splicing > group-II intron splicing > type-I splicing factor (nMAT1/2) (2):
Oeu034153.1, Oeu037876.2

RNA processing > organelle machinery > pre-mRNA splicing > mitochondrial RNA splicing > group-II intron splicing > type-II splicing factor (nMAT3/4) (1):
- Oeu008197.1

RNA processing > organelle machinery > pre-mRNA splicing > mitochondrial RNA splicing > group-II intron splicing > RNA helicase (PMH) (3):
Oeu022919.1, Oeu056844.1, Oeu056846.1

RNA processing > organelle machinery > pre-mRNA splicing > mitochondrial RNA splicing > group-II intron splicing > splicing factor (mTERF) (1):
Oeu037405.1

RNA processing > organelle machinery > pre-mRNA splicing > mitochondrial RNA splicing > group-II intron splicing > trans-splicing factor (OTP43) (1):
- Oeu022178.1

RNA processing > organelle machinery > pre-mRNA splicing > mitochondrial RNA splicing > group-II intron splicing > splicing factor (mCSF) (2):
Oeu005535.1 Oeu036064.1

RNA processing > organelle machinery > pre-mRNA splicing > mitochondrial RNA splicing > group-II intron splicing > splicing factor (mPTH) (1):
Oeu033913.1
